Organism: Burkholderia ambifaria AMMD. Proteins placed by automatic annotation (unreviewed entries).

Member: cytochrome-c oxidase (EC 7.1.1.9). Genes: Bamb_6573 (Q0B156), Bamb_6210 (Q0B269), Bamb_2901 (Q0BBL6)
  4 Fe(II)-[cytochrome c] + O2 + 8 H(+)(in) = 4 Fe(III)-[cytochrome c] + 2 H2O + 4 H(+)(out) [RHEA:11436]

Pathway: oxidative phosphorylation (energy metabolism) in Burkholderia ambifaria AMMD.
